A KEGG organism pathway
Organism: Danio rerio (zebrafish) (Eukaryotes > Animals > Fishes > Cypriniformes)
Projected from a reference pathway through KEGG orthologs, so not all of it need apply to this organism.

Genes:
* neu3.5 (100000684): sialidase 3 (membrane sialidase), tandem duplicate 5 [K12357; EC 3.2.1.18]
* man2b2 (100003570): epididymis-specific alpha-mannosidase [K12312; EC 3.2.1.24]
* hexb (323613): beta-hexosaminidase subunit beta isoform 1 precursor [K12373; EC 3.2.1.52]
* fuca1.1 (335494): alpha-L-fucosidase 1, tandem duplicate 1 precursor [K01206; EC 3.2.1.51]
* manba (393128): beta-mannosidase precursor [K01192; EC 3.2.1.25]
* fuca1.2 (445165): alpha-L-fucosidase 1, tandem duplicate 2 precursor [K01206; EC 3.2.1.51]
* neu3.2 (445250): sialidase-3.2 [K12357; EC 3.2.1.18]
* fuca2 (445487): plasma alpha-L-fucosidase precursor [K01206; EC 3.2.1.51]
* zgc:113333 (541364): hexosaminidase [K14459; EC 3.2.1.52]
* man2b1 (541519): lysosomal alpha-mannosidase precursor [K12311; EC 3.2.1.24]
* glb1 (548343): beta-galactosidase isoform X1 [K12309; EC 3.2.1.23]
* hexa (550460): beta-hexosaminidase subunit alpha precursor [K12373; EC 3.2.1.52]
* neu4 (553569): sialidase-4 isoform X1 [K12357; EC 3.2.1.18]
* neu3.3 (555206): sialidase 3 (membrane sialidase), tandem duplicate 3 [K12357; EC 3.2.1.18]
* gba1 (559072): lysosomal acid glucosylceramidase [K01201; EC 3.2.1.45]
* gba2 (559240): non-lysosomal glucosylceramidase [K17108; EC 3.2.1.45]
* neu1 (559850): sialidase-1 precursor [K01186; EC 3.2.1.18]
* engase (561239): mannosyl-glycoprotein endo-beta-N-acetylglucosaminidase [K01227; EC 3.2.1.96]
* hexd (565372): hexosaminidase [K14459; EC 3.2.1.52]
* aga (566517): N(4)-(beta-N-acetylglucosaminyl)-L-asparaginase precursor [K01444; EC 3.5.1.26]
* man2c1 (569595): alpha-mannosidase [K01191; EC 3.2.1.24]
* zgc:153169 (767799): uncharacterized protein LOC767799 [K01444; EC 3.5.1.26]
* neu3.1 (780844): sialidase-3.1 [K12357; EC 3.2.1.18]
* neu3.4 (793046): uncharacterized protein LOC793046 [K12357; EC 3.2.1.18]

The pathway described above: Other glycan degradation - Danio rerio (zebrafish)
KEGG pathway dre00511
Class: Metabolism > Glycan biosynthesis and metabolism
